Transport reactions in the metabolic network rhea_LISMO of Listeria monocytogenes serovar 1/2a (strain ATCC BAA-679 / EGD-e)

- fluoride [generic compartment 1] <=> fluoride [generic compartment 2]. Genes: lmo2081 or lmo2082
